Pyruvate oxidation in Methanolacinia petrolearia DSM 11571

Genome GCF_000147875.1 (Euryarchaeota); 4 of 10 orthologous groups present.

- PorA, Pyruvate:ferredoxin oxidoreductase or related 2-oxoacid:ferredoxin oxidoreductase, alpha subunit (COG0674; EC 1.2.7.1): MPET_RS02885 (WP_013328521.1, 370 aa), MPET_RS09095 (WP_013329728.1, 558 aa), MPET_RS11465 (WP_013330198.1, 367 aa), MPET_RS13445 (WP_013330581.1, 386 aa)
  2 oxidized [2Fe-2S]-[ferredoxin] + pyruvate + CoA = 2 reduced [2Fe-2S]-[ferredoxin] + acetyl-CoA + CO2 + H(+)
- PorB, Pyruvate:ferredoxin oxidoreductase or related 2-oxoacid:ferredoxin oxidoreductase, beta subunit (COG1013; EC 1.2.7.1): MPET_RS01410 (WP_013328235.1, 376 aa), MPET_RS02880 (WP_013328520.1, 293 aa), MPET_RS09090 (WP_013329727.1, 280 aa), MPET_RS11460 (WP_013330197.1, 269 aa), MPET_RS13450 (WP_013330582.1, 296 aa)
  2 oxidized [2Fe-2S]-[ferredoxin] + pyruvate + CoA = 2 reduced [2Fe-2S]-[ferredoxin] + acetyl-CoA + CO2 + H(+)
- PorG, Pyruvate:ferredoxin oxidoreductase or related 2-oxoacid:ferredoxin oxidoreductase, gamma subunit (COG1014; EC 1.2.7.1): MPET_RS02890 (WP_013328522.1, 175 aa), MPET_RS09095 (WP_013329728.1, 558 aa), MPET_RS11455 (WP_013330196.1, 178 aa), MPET_RS13435 (WP_013330579.1, 180 aa), MPET_RS13530 (WP_013330598.1, 195 aa)
  2 oxidized [2Fe-2S]-[ferredoxin] + pyruvate + CoA = 2 reduced [2Fe-2S]-[ferredoxin] + acetyl-CoA + CO2 + H(+)
- PorD, Pyruvate:ferredoxin oxidoreductase or related 2-oxoacid:ferredoxin oxidoreductase, delta subunit (COG1144; EC 1.2.7.1): MPET_RS02895 (WP_013328523.1, 80 aa), MPET_RS13440 (WP_013330580.1, 86 aa)
  2 oxidized [2Fe-2S]-[ferredoxin] + pyruvate + CoA = 2 reduced [2Fe-2S]-[ferredoxin] + acetyl-CoA + CO2 + H(+)
Not found in this genome: AcoB (COG0022), AceF (COG0508), AcoA (COG1071), PflD (COG1882), AceE (COG2609), PDC1 (COG3961)
